Glycolysis in Coniophora puteana RWD-64-598 SS2

Class: Carbohydrate degradation. Proteins placed by automatic annotation (unreviewed entries).

Sub-pathway: D-glyceraldehyde 3-phosphate and glycerone phosphate from D-glucose
Step 1 of 4: hexokinase (EC 2.7.1.1). Genes: CONPUDRAFT_82993 (A0A5M3MKY5)
  a D-hexose + ATP = a D-hexose 6-phosphate + ADP + H(+) [RHEA:22740]
  D-fructose + ATP = D-fructose 6-phosphate + ADP + H(+) [RHEA:16125]
Step 2 of 4: glucose-6-phosphate isomerase (EC 5.3.1.9). Genes: pgi (CONPUDRAFT_84514, A0A5M3MF67)
  alpha-D-glucose 6-phosphate = beta-D-fructose 6-phosphate [RHEA:11816]
Step 3 of 4: 6-phosphofructokinase (EC 2.7.1.11). Genes: CONPUDRAFT_49993 (A0A5M3MZ17)
  beta-D-fructose 6-phosphate + ATP = beta-D-fructose 1,6-bisphosphate + ADP + H(+) [RHEA:16109]
Step 4 of 4: fructose-bisphosphate aldolase (EC 4.1.2.13). Genes: CONPUDRAFT_81573 (A0A5M3MS42)
  beta-D-fructose 1,6-bisphosphate = D-glyceraldehyde 3-phosphate + dihydroxyacetone phosphate [RHEA:14729]

Sub-pathway: D-glyceraldehyde 3-phosphate from glycerone phosphate
Step 1 of 1: triose-phosphate isomerase (EC 5.3.1.1). Genes: CONPUDRAFT_65907 (A0A5M3M8V9)
  D-glyceraldehyde 3-phosphate = dihydroxyacetone phosphate [RHEA:18585]

Sub-pathway: pyruvate from D-glyceraldehyde 3-phosphate
Step 1 of 5: glyceraldehyde-3-phosphate dehydrogenase (phosphorylating) (EC 1.2.1.12); glyceraldehyde-3-phosphate dehydrogenase (NAD(P)(+)) (phosphorylating) (EC 1.2.1.59). Genes: CONPUDRAFT_76391 (A0A5M3MDB3)
  D-glyceraldehyde 3-phosphate + phosphate + NAD(+) = (2R)-3-phospho-glyceroyl phosphate + NADH + H(+) [RHEA:10300]
Step 4 of 5: phosphopyruvate hydratase (EC 4.2.1.11). Genes: CONPUDRAFT_44099 (A0A5M3N7D8)
  (2R)-2-phosphoglycerate = phosphoenolpyruvate + H2O [RHEA:10164]
Step 5 of 5: pyruvate kinase (EC 2.7.1.40). Genes: CONPUDRAFT_148866 (A0A5M3N5W9)
  pyruvate + ATP = phosphoenolpyruvate + ADP + H(+) [RHEA:18157]

Not placed at a step:
Other members. Genes: CONPUDRAFT_104100 (A0A5M3MPK8), CONPUDRAFT_123456 (A0A5M3MUN6), CONPUDRAFT_99077 (A0A5M3MXW8), CONPUDRAFT_96901 (A0A5M3N7P5)
